MapMan bin: Chromatin organisation > nucleosome remodeling > other chromatin remodeling activities > SSO1653-like group
Species: Triticum aestivum
Database: MapMan bin assignment (PLAZA 5.0)
Identifier: 12.4.8.2
Parent bin: Chromatin organisation > nucleosome remodeling > other chromatin remodeling activities
Child terms with annotated genes: Chromatin organisation > nucleosome remodeling > other chromatin remodeling activities > SSO1653-like group > chromatin remodeling factor (SHPRH) (5); Chromatin organisation > nucleosome remodeling > other chromatin remodeling activities > SSO1653-like group > chromatin remodeling factor (Mot1) (3); Chromatin organisation > nucleosome remodeling > other chromatin remodeling activities > SSO1653-like group > chromatin remodeling factor (ERCC6) (10)

Chromatin organisation > nucleosome remodeling > other chromatin remodeling activities > SSO1653-like group > chromatin remodeling factor (SHPRH) (5):
- LOC123043678 (E3 ubiquitin-protein ligase SHPRH)
- LOC123051548 (E3 ubiquitin-protein ligase SHPRH)
- LOC123072507 (F-box protein At3g54460)
- LOC123080722 (F-box protein At3g54460)
- LOC123187471 (E3 ubiquitin-protein ligase SHPRH)

Chromatin organisation > nucleosome remodeling > other chromatin remodeling activities > SSO1653-like group > chromatin remodeling factor (Mot1) (3):
LOC123071000 LOC123149857 LOC123183411

Chromatin organisation > nucleosome remodeling > other chromatin remodeling activities > SSO1653-like group > chromatin remodeling factor (ERCC6) (10):
TraesCS2D03G1338800 LOC123052318 LOC123188089 LOC123077208 LOC123182067 LOC123044458 LOC123068696 LOC123059804 LOC123060201 LOC123191262
